L-proline biosynthesis in Anatilimnocola aggregata

Class: Amino-acid biosynthesis. Proteins placed by automatic annotation (unreviewed entries).

Sub-pathway: L-glutamate 5-semialdehyde from L-glutamate
Step 1 of 2: glutamate 5-kinase (EC 2.7.2.11). Genes: proB (ETAA8_03130, A0A517Y4Y3)
  L-glutamate + ATP = L-glutamyl 5-phosphate + ADP [RHEA:14877]
Step 2 of 2: glutamate-5-semialdehyde dehydrogenase (EC 1.2.1.41). Genes: proA_2 (ETAA8_61530, A0A517YLB9)
  L-glutamate 5-semialdehyde + phosphate + NADP(+) = L-glutamyl 5-phosphate + NADPH + H(+) [RHEA:19541]

Sub-pathway: L-proline from L-glutamate 5-semialdehyde
Step 1 of 1: pyrroline-5-carboxylate reductase (EC 1.5.1.2). Genes: proC (ETAA8_02210, A0A517Y4I4)
  L-proline + NADP(+) = (S)-1-pyrroline-5-carboxylate + NADPH + 2 H(+) [RHEA:14109]
  L-proline + NAD(+) = (S)-1-pyrroline-5-carboxylate + NADH + 2 H(+) [RHEA:14105]
